Cell cycle organisation > mitosis and meiosis > meiotic recombination > meiotic crossover > class II interference-insensitive crossover pathway > Holliday junction resolvase (GEN1)
Fragaria vesca, MapMan bin assignment (PLAZA 5.0)

Identifier: 13.3.5.5.2.3
Parent bin: Cell cycle organisation > mitosis and meiosis > meiotic recombination > meiotic crossover > class II interference-insensitive crossover pathway

Genes assigned to this bin (1):
- FvH4_7g12990
